Lysine metabolism in Microbacterium yannicii PS01
Subsystem of EMBL GEMs Microbacterium yannicii PS01, a genome-scale metabolic model of Microbacterium yannicii PS01. It holds 6 reactions and 6 genes.
The model file names no subsystems; reactions are grouped by the subsystem or pathway that their identifiers have in BiGG, VMH, KEGG or MetaCyc, so a group may be only a fragment of its pathway.

- L-Lysine + O2 -> CO2 + H+ + H2O + 5-Aminopentanamide in the cytosol. Lysine oxygenase (EC 1.13.12.2), no gene assigned.
- H2O + 5-Aminopentanamide -> 5-Aminopentanoate + Ammonia in the cytosol. APENTAMAH (EC 3.5.1.30), no gene assigned.
- 2-Oxoglutarate + 5-Aminopentanoate <-> L-Glutamate + 5-Oxopentanoate in the cytosol. 5-aminopentanoate:2-oxoglutarate aminotransferase (EC 2.6.1.48), encoded by WP_019179772.1.
- H2O + NAD+ + 5-Oxopentanoate -> 2 H+ + NADH + Glutarate in the cytosol. Glutarate-semialdehyde:NAD+ oxidoreductase (EC 1.2.1.20), encoded by WP_019179405.1 or WP_019180182.1 or WP_019181985.1 or WP_019182202.1.
- ATP + CoA + Glutarate -> ADP + Phosphate + Glutaryl-CoA in the cytosol. Glutaryl-CoA synthetase (EC 6.2.1.6), no gene assigned.
- FAD + H+ + Glutaryl-CoA -> Crotonoyl-CoA + CO2 + FADH2 in the cytosol. Glutaryl-CoA dehydrogenase (citosol) (EC 1.3.99.7), encoded by WP_019181655.1.